Gluconeogenesis in Varibaculum prostatecancerukia EMRHCC 39

Genome GCF_943169825.2 (Actinomycetota); 3 of 6 orthologous groups present.

- PpsA, Phosphoenolpyruvate synthase/pyruvate phosphate dikinase (COG0574; EC 2.7.9.1;EC 2.7.9.2): KO216_RS08560 (WP_215523787.1, 909 aa)
- PckG, Phosphoenolpyruvate carboxykinase, GTP-dependent (COG1274; EC 4.1.1.32): KO216_RS05615 (WP_215523294.1, 615 aa), KO216_RS08865 (WP_215523838.1, 609 aa)
- SuhB, Archaeal fructose-1,6-bisphosphatase (COG0483; EC 3.1.3.11): KO216_RS04465 (WP_215523090.1, 263 aa), KO216_RS06795 (WP_215523487.1, 347 aa)
Not found in this genome: PckA (COG1866), Fbp (COG0158), FbpC (COG3855)
